# LRRC4
Organism: Bos taurus

Ligands in cell-cell communication lists:
- NTNG2: listed by ConnectomeDB2025; inferred from the human pair; PMID 17973922